A KEGG organism pathway
Organism: Orrella daihaiensis (Prokaryotes > Bacteria > Betaproteobacteria > Orrella)
The steps and any description are KEGG's general ones. This genome's genes are matched to them by orthology.
Only part of this genome's gene assignments is listed here.

## Reaction sequence 1 (genes listed for only part of it)
Step 1: Phenylacetic acid => Phenylacetyl-CoA. ATP + Phenylacetic acid + CoA <=> AMP + Diphosphate + Phenylacetyl-CoA (R02539, EC 6.2.1.30). Catalysed by phenylacetate-CoA ligase: paaF (DHf2319_04455).
Step 2: Phenylacetyl-CoA => 2-(1,2-Epoxy-1,2-dihydrophenyl)acetyl-CoA. Phenylacetyl-CoA + Oxygen + NADPH + H+ <=> 2-(1,2-Epoxy-1,2-dihydrophenyl)acetyl-CoA + H2O + NADP+ (R09838, EC 1.14.13.149). Catalysed by ring-1,2-phenylacetyl-CoA epoxidase subunit PaaA: paaA (DHf2319_04445); ring-1,2-phenylacetyl-CoA epoxidase subunit PaaB: paaB (DHf2319_04440); ring-1,2-phenylacetyl-CoA epoxidase subunit PaaC: paaC (DHf2319_04435); ring-1,2-phenylacetyl-CoA epoxidase subunit PaaD: paaJ (DHf2319_04430).
Step 3: 2-(1,2-Epoxy-1,2-dihydrophenyl)acetyl-CoA <=> 2-Oxepin-2(3H)-ylideneacetyl-CoA (R09837, EC 5.3.3.18). Catalysed by 2-(1,2-epoxy-1,2-dihydrophenyl)acetyl-CoA isomerase: DHf2319_04465.
Step 4: 2-Oxepin-2(3H)-ylideneacetyl-CoA => 3-Oxo-5,6-dehydrosuberyl-CoA semialdehyde. Reaction R09836.
Step 5: 3-Oxo-5,6-dehydrosuberyl-CoA semialdehyde => 3-Oxo-5,6-dehydrosuberyl-CoA. Reaction R09820.
Step 6: 3-Oxo-5,6-dehydrosuberyl-CoA => 5-Carboxy-2-pentenoyl-CoA. 3-Oxo-5,6-dehydrosuberyl-CoA + CoA <=> 5-Carboxy-2-pentenoyl-CoA + Acetyl-CoA (R09839, EC 2.3.1.223). Catalysed by 2-(1,2-epoxy-1,2-dihydrophenyl)acetyl-CoA isomerase: DHf2319_04465.
Step 7: 5-Carboxy-2-pentenoyl-CoA => (3S)-3-Hydroxyadipyl-CoA. 5-Carboxy-2-pentenoyl-CoA + H2O <=> (3S)-3-Hydroxyadipyl-CoA (R06942, EC 4.2.1.17). Catalysed by enoyl-CoA hydratase: DHf2319_12555.
Step 8: (3S)-3-Hydroxyadipyl-CoA => 3-Oxoadipyl-CoA. (3S)-3-Hydroxyadipyl-CoA + NAD+ <=> 3-Oxoadipyl-CoA + NADH + H+ (R06941, EC 1.1.1.157). Catalysed by 3-hydroxybutyryl-CoA dehydrogenase: DHf2319_12480.
Step 9: 3-Oxoadipyl-CoA => Succinyl-CoA. Reaction R00829.

## Further reactions
- Phenylacetyl-CoA => Phenylacetic acid. Phenylacetyl-CoA + H2O <=> Phenylacetic acid + CoA (R09840, EC 3.1.2.-). Catalysed by acyl-CoA thioesterase: paaI (DHf2319_04460).
- Phenyllactate <=> Phenylpyruvate. Phenyllactate + NAD+ <=> Phenylpyruvate + NADH + H+ (R01370, EC 1.1.1.237). Catalysed by hydroxycarboxylate dehydrogenase B: DHf2319_09600.
- Phenylpyruvate <=> L-Phenylalanine. L-Phenylalanine + 2-Oxoglutarate <=> Phenylpyruvate + L-Glutamate (R00694, EC 2.6.1.57, 2.6.1.9). Catalysed by histidinol-phosphate aminotransferase: DHf2319_05045, DHf2319_10195; aromatic-amino-acid transaminase: DHf2319_07125.
- D-Phenylalanine => Phenylpyruvate. D-Phenylalanine + H2O + Quinone <=> Phenylpyruvate + Ammonia + Hydroquinone (R01374, EC 1.4.5.1). Catalysed by D-amino-acid dehydrogenase: DHf2319_04905.
- D-Phenylalanine <=> Phenylpyruvate. D-Phenylalanine + 2-Oxoglutarate <=> Phenylpyruvate + D-Glutamate (R01582, EC 2.6.1.21). Catalysed by D-alanine transaminase: DHf2319_13145.
- 2-Phenylacetamide => Phenylacetic acid. 2-Phenylacetamide + H2O <=> Phenylacetic acid + Ammonia (R02540, EC 3.5.1.4). Catalysed by amidase: DHf2319_03185, DHf2319_06010.
- L-Phenylalanine => 2-Phenylacetamide. L-Phenylalanine + Oxygen <=> 2-Phenylacetamide + CO2 (R00698, EC 1.11.1.21). Catalysed by catalase-peroxidase: katG (DHf2319_03500).
- Phenyllactate <=> Phenylpyruvate. Phenyllactate + NADP+ <=> Phenylpyruvate + NADPH + H+ (R01371, EC 1.1.1.237). Catalysed by hydroxycarboxylate dehydrogenase B: DHf2319_09600.

The pathway described above: Phenylalanine metabolism - Orrella daihaiensis
KEGG pathway odh00360
Class: Metabolism > Amino acid metabolism
